Clusters of the STRING functional association network
Organism: Cronobacter sakazakii
Each line gives the genes, then the name.

AKE93304.1, AKE93305.1, AKE93306.1, AKE93307.1, AKE93308.1 -> Mixed, incl. Membrane fusion protein, biotin-lipoyl like domain, and Helix_turn_helix multiple antibiotic resistance protein
rbsD, rbsA, AKE93920.1, AKE93921.1, rbsK, AKE93923.1, AKE94039.1, AKE94042.1, AKE94043.1, xylG, AKE94045.1, xylA, xylB, AKE94468.1, AKE94469.1, AKE94470.1, AKE94471.1, AKE94551.1, AKE94552.1, AKE94553.1, AKE94971.1, AKE94972.1, AKE94973.1, AKE94974.1, AKE94975.1, AKE94976.1, AKE94977.1, AKE94978.1, AKE94979.1, AKE94980.1, AKE95368.1, AKE95369.1, AKE95370.1, AKE95595.1, araG, araH -> Mixed, incl. Branched-chain amino acid transport system / permease component, and Periplasmic binding protein domain
rbsD, rbsA, AKE93920.1, AKE93921.1, rbsK, AKE93923.1, AKE94039.1, AKE94042.1, AKE94043.1, xylG, AKE94045.1, xylA, xylB, AKE94468.1, AKE94469.1, AKE94470.1, AKE94471.1, AKE94973.1, AKE94974.1, AKE94975.1, AKE94976.1, AKE94977.1, AKE94978.1, AKE94979.1, AKE94980.1, AKE95368.1, AKE95369.1, AKE95370.1, AKE95595.1, araG, araH -> Mixed, incl. Branched-chain amino acid transport system / permease component, and Periplasmic binding protein domain
rbsD, rbsA, AKE93920.1, AKE93921.1, rbsK, AKE93923.1, AKE94039.1, AKE94042.1, AKE94043.1, xylG, AKE94045.1, xylA, xylB, AKE94468.1, AKE94469.1, AKE94470.1, AKE94471.1, AKE95368.1, AKE95369.1, AKE95370.1, AKE95595.1, araG, araH -> Mixed, incl. Periplasmic binding protein domain, and Branched-chain amino acid transport system / permease component
rbsD, rbsA, AKE93920.1, AKE93921.1, rbsK, AKE93923.1, AKE94468.1, AKE94469.1, AKE94470.1, AKE94471.1, AKE95368.1, AKE95369.1, AKE95370.1, AKE95595.1, araG, araH -> Mixed, incl. Periplasmic binding protein domain, and Branched-chain amino acid transport system / permease component
AKE94468.1, AKE94469.1, AKE94470.1, AKE94471.1, AKE95368.1, AKE95369.1, AKE95370.1 -> Periplasmic binding protein domain, and Branched-chain amino acid transport system / permease component
rbsD, rbsA, AKE93920.1, AKE93921.1, rbsK -> Monosaccharide binding, and Phosphomethylpyrimidine kinase
mnmE, rsmG, mnmG, trmL, mnmC -> Mixed, incl. FAD dependent oxidoreductase, and rRNA (guanine-N7)-methylation
AKE94043.1, xylG, AKE94045.1, xylA, xylB -> Xylose metabolism, and Periplasmic binding protein
AKE94975.1, AKE94976.1, AKE94977.1, AKE94978.1, AKE94979.1, AKE94980.1 -> Mixed, incl. Non-glycolytic fermentation, and Cell surface
AKE94551.1, AKE94552.1, AKE94553.1, AKE94971.1, AKE94972.1 -> Selenoprotein, putative , and Carbon starvation protein CstA
AKE93111.1, AKE93446.1, uxaC, AKE93856.1, AKE93860.1, AKE93862.1, AKE93863.1, dgoD, AKE93865.1, AKE93866.1, AKE93867.1, AKE93924.1, AKE93925.1, AKE94119.1, AKE94120.1, AKE94122.1, AKE94123.1, AKE94124.1, AKE94298.1, AKE94358.1, kduI, AKE94672.1, AKE94681.1, AKE94685.1, AKE94686.1, AKE94830.1, AKE95348.1, AKE95349.1, uxuA, AKE95678.1, AKE96017.1, AKE96018.1, AKE96019.1, AKE96022.1, uxaB, AKE96120.1, AKE96373.1, AKE96858.1 -> Mixed, incl. Pentose and glucuronate interconversions, and Helix_turn_helix gluconate operon transcriptional repressor
AKE93111.1, AKE93856.1, AKE93860.1, AKE93862.1, AKE93863.1, dgoD, AKE93865.1, AKE93866.1, AKE93867.1, AKE93924.1, AKE93925.1, AKE94298.1, AKE94358.1, AKE94681.1, AKE94685.1, AKE94686.1, AKE94830.1, AKE95678.1, AKE96018.1, AKE96022.1, AKE96120.1, AKE96858.1 -> Mixed, incl. Helix_turn_helix gluconate operon transcriptional repressor, and Galactonate metabolic process
AKE93111.1, AKE93856.1, AKE93924.1, AKE93925.1, AKE94298.1, AKE94358.1, AKE94830.1, AKE95678.1, AKE96022.1, AKE96120.1, AKE96858.1 -> Helix_turn_helix gluconate operon transcriptional repressor, and Bacterial transcriptional regulator
AKE93111.1, AKE93856.1, AKE93924.1, AKE93925.1, AKE96022.1, AKE96120.1 -> GntR, C-terminal, and UbiC transcription regulator-associated
AKE93863.1, dgoD, AKE93865.1, AKE93866.1, AKE93867.1 -> Galactonate metabolic process, and Mandelate racemase / muconate lactonizing enzyme, N-terminal domain
AKE93446.1, uxaC, AKE94119.1, AKE94120.1, AKE94122.1, AKE94123.1, AKE94124.1, kduI, AKE94672.1, AKE95348.1, AKE95349.1, uxuA, AKE96017.1, AKE96019.1, uxaB, AKE96373.1 -> Pentose and glucuronate interconversions, and CobW/HypB/UreG, nucleotide-binding domain
AKE93446.1, uxaC, kduI, AKE94672.1, AKE95348.1, AKE95349.1, uxuA, AKE96017.1, AKE96019.1, uxaB, AKE96373.1 -> Pentose and glucuronate interconversions
AKE93446.1, uxaC, uxuA, AKE96017.1, AKE96019.1, uxaB -> Uronic acid metabolic process, and Enolase-like, N-terminal
AKE94119.1, AKE94120.1, AKE94122.1, AKE94123.1, AKE94124.1 -> Mixed, incl. DcrB, and Nucleoside salvage
rlmG, AKE93440.1, AKE93441.1, AKE93442.1, AKE93443.1, sstT, AKE93912.1, AKE93913.1, AKE94152.1, AKE95358.1, CSK29544_02554, AKE95510.1, AKE96138.1, AKE96139.1, AKE96216.1, AKE96217.1, CSK29544_03733, AKE97196.1, AKE97197.1, AKE97198.1, iolE, AKE97200.1, iolG, AKE97202.1, AKE97203.1, AKE97204.1, AKE97205.1, AKE97206.1, AKE97208.1, AKE97209.1, AKE97210.1 -> Mixed, incl. Inositol phosphate metabolism, and Oxidoreductase family, NAD-binding Rossmann fold
AKE94152.1, AKE95358.1, CSK29544_02554, AKE96138.1, AKE96139.1, AKE96216.1, AKE96217.1, AKE97196.1, AKE97197.1, AKE97198.1, iolE, AKE97200.1, iolG, AKE97202.1, AKE97203.1, AKE97204.1, AKE97205.1, AKE97206.1, AKE97209.1 -> Mixed, incl. Inositol phosphate metabolism, and Xylose isomerase-like TIM barrel
AKE94152.1, AKE95358.1, CSK29544_02554, iolE, AKE97200.1, iolG, AKE97202.1, AKE97203.1, AKE97204.1, AKE97205.1, AKE97206.1, AKE97209.1 -> Inositol phosphate metabolism, and Xylose isomerase-like TIM barrel
iolE, AKE97200.1, iolG, AKE97202.1, AKE97204.1, AKE97206.1, AKE97209.1 -> Inositol phosphate metabolism
rpoE, AKE94855.1, AKE94856.1, AKE94857.1, lepA, AKE94859.1, rnc, era, recO, pdxJ, acpS -> Mixed, incl. Small GTP-binding protein domain, and mRNA processing
rlmG, AKE93440.1, AKE93441.1, AKE93442.1, AKE93443.1, sstT -> Mixed, incl. Serine transport, and Methyltransferase small domain
rnc, era, recO, pdxJ, acpS -> Mixed, incl. mRNA processing, and K Homology domain
AKE93115.1, AKE93116.1, AKE93166.1, AKE93167.1, AKE93168.1, AKE93169.1, AKE93170.1, thiQ, AKE93271.1, AKE93272.1, AKE93273.1, dnaT, AKE93292.1, AKE93293.1, AKE93445.1, AKE93744.1, wecH, AKE94127.1, tsgA, AKE94315.1, AKE94316.1, AKE94317.1, AKE94318.1, AKE94332.1, AKE94344.1, AKE94345.1, AKE94383.1, argO, AKE94635.1, argP, AKE94731.1, AKE94741.1, AKE94883.1, AKE94954.1, AKE95145.1, AKE95146.1, AKE95392.1, sbmC, AKE95484.1, ycgR, AKE95741.1, AKE95781.1, AKE95830.1, AKE95867.1, AKE95868.1, AKE95952.1, AKE96113.1, AKE96367.1, AKE96382.1, AKE96383.1, AKE96530.1, mdoC, AKE96611.1, AKE96713.1, AKE96917.1, AKE97070.1, AKE97127.1, AKE97143.1, AKE97144.1, AKE97146.1 -> Mostly uncharacterized, incl. Thiamine transport, and Primosome complex
AKE93115.1, AKE93116.1, AKE93271.1, AKE93272.1, AKE93273.1, dnaT, AKE93292.1, AKE93293.1, AKE93445.1, AKE93744.1, wecH, AKE94127.1, tsgA, AKE94315.1, AKE94316.1, AKE94317.1, AKE94318.1, AKE94332.1, AKE94344.1, AKE94345.1, AKE94383.1, AKE94731.1, AKE94741.1, AKE94883.1, AKE94954.1, AKE95145.1, AKE95146.1, AKE95392.1, sbmC, AKE95484.1, ycgR, AKE95741.1, AKE95830.1, AKE95867.1, AKE95868.1, AKE95952.1, AKE96113.1, AKE96367.1, AKE96382.1, AKE96383.1, AKE96530.1, mdoC, AKE96611.1, AKE96713.1, AKE96917.1, AKE97070.1, AKE97127.1, AKE97143.1, AKE97144.1, AKE97146.1 -> Mostly uncharacterized, incl. Primosome complex, and Extracellular polysaccharide metabolic process
AKE93115.1, AKE93116.1, dnaT, AKE93292.1, AKE93293.1, AKE93445.1, AKE93744.1, wecH, AKE94127.1, tsgA, AKE94315.1, AKE94316.1, AKE94317.1, AKE94318.1, AKE94332.1, AKE94383.1, AKE94731.1, AKE94741.1, AKE94883.1, AKE94954.1, AKE95145.1, AKE95146.1, AKE95392.1, sbmC, AKE95484.1, ycgR, AKE95741.1, AKE95830.1, AKE95867.1, AKE95868.1, AKE95952.1, AKE96113.1, AKE96367.1, AKE96382.1, AKE96383.1, AKE96530.1, mdoC, AKE96611.1, AKE96713.1, AKE96917.1, AKE97070.1, AKE97127.1, AKE97143.1, AKE97144.1, AKE97146.1 -> Mostly uncharacterized, incl. Primosome complex, and Extracellular polysaccharide metabolic process
AKE93115.1, AKE93116.1, dnaT, AKE93292.1, AKE93293.1, AKE93445.1, AKE93744.1, wecH, AKE94127.1, tsgA, AKE94315.1, AKE94316.1, AKE94317.1, AKE94318.1, AKE94332.1, AKE94383.1, AKE94741.1, AKE94954.1, AKE95392.1, sbmC, AKE95484.1, ycgR, AKE95741.1, AKE95830.1, AKE95867.1, AKE95868.1, AKE95952.1, AKE96113.1, AKE96367.1, AKE96382.1, AKE96383.1, mdoC, AKE96917.1, AKE97070.1, AKE97127.1, AKE97143.1, AKE97144.1 -> Mostly uncharacterized, incl. Primosome complex, and Extracellular polysaccharide metabolic process
AKE93115.1, AKE93116.1, AKE93293.1, AKE93445.1, AKE93744.1, wecH, AKE94127.1, tsgA, AKE94315.1, AKE94316.1, AKE94317.1, AKE94318.1, AKE94332.1, AKE94383.1, AKE94741.1, AKE94954.1, AKE95392.1, sbmC, AKE95484.1, ycgR, AKE95830.1, AKE95867.1, AKE95868.1, AKE96113.1, AKE96367.1, AKE96382.1, AKE96383.1, mdoC, AKE96917.1, AKE97070.1, AKE97127.1 -> Mostly uncharacterized, incl. Extracellular polysaccharide metabolic process, and Acyltransferase family
AKE93293.1, AKE93445.1, wecH, AKE94315.1, AKE94316.1, AKE94317.1, AKE94318.1, AKE94954.1, AKE95392.1, ycgR, AKE95867.1, AKE95868.1, AKE96113.1, AKE96382.1, AKE96383.1, mdoC, AKE97127.1 -> Mixed, incl. Extracellular polysaccharide metabolic process, and Acyltransferase family
AKE93293.1, wecH, AKE94954.1, AKE95392.1, ycgR, AKE96113.1, AKE96382.1, AKE96383.1, mdoC, AKE97127.1 -> Mixed, incl. Acyltransferase family, and PilZ domain
AKE93293.1, wecH, AKE94954.1, mdoC, AKE97127.1 -> Acyltransferase family, and Protein of unknown function (DUF1176)
AKE93445.1, AKE94315.1, AKE94316.1, AKE94317.1, AKE94318.1 -> Extracellular polysaccharide metabolic process, and Polysaccharide transport
AKE93115.1, AKE93116.1, AKE93744.1, AKE94127.1, tsgA, AKE94332.1, AKE94383.1, AKE94741.1, sbmC, AKE95484.1, AKE95830.1, AKE96367.1, AKE96917.1, AKE97070.1 -> Mixed, incl. Aminopeptidase activity, and Ami_2
AKE93115.1, AKE93116.1, sbmC, AKE95484.1, AKE96367.1 -> Mixed, incl. Ami_2, and ATPase inhibitor activity
AKE93744.1, AKE94383.1, AKE94741.1, AKE95830.1, AKE96917.1, AKE97070.1 -> Mixed, incl. Protein of unknown function (DUF805), and Sugar transport-related sRNA regulator N-term
dnaT, AKE93292.1, AKE95741.1, AKE95952.1, AKE97143.1, AKE97144.1 -> Primosome complex, and Uncharacterised protein family (UPF0149)
